EMBL GEMs Acetobacter senegalensis 108B, a genome-scale metabolic model of Acetobacter senegalensis 108B: subsystems with one or two reactions
The model file names no subsystems; reactions are grouped by the subsystem or pathway that their identifiers have in BiGG, VMH, KEGG or MetaCyc, so a group may be only a fragment of its pathway.

1. 3-oxoadipyl-CoA thiolase, EC 2.3.1.174
   CoA + 3-Oxoadipyl-CoA -> Acetyl-CoA + Succinyl-CoA  (cytosol)
   Genes: pcaF
Subsystem: Benzoate degradation

1. Acetyl CoA C acyltransferase  decanoyl CoA, EC 2.3.1.16
   Acetyl-CoA + Decanoyl CoA <-> 3-Oxododecanoyl-CoA + CoA  (cytosol)
2. Acyl CoA dehydrogenase  decanoyl CoA, EC 1.1.1, 1.3.99.3
   NAD+ + Decanoyl CoA <-> Trans-Dec-2-enoyl-CoA + H+ + NADH  (cytosol)
   Genes: ASN_RS15485
Subsystem: Lipids

1. Acetolactate decarboxylase, EC 4.1.1.5
   (S)-2-Acetolactate + H+ -> CO2 + R Acetoin  (cytosol)
   Genes: budA
Subsystem: Carbohydrate Metabolism

1. Acetyl-CoA synthase (propionate), EC 6.2.1.17
   ATP + CoA + Propionate (n-C3:0) -> AMP + Propanoyl-CoA + Diphosphate  (cytosol)
   Genes: ASN_RS14840
2. (S)-Methylmalonate semialdehyde:NAD+ oxidoreductase (CoA-propanoylating), EC 1.2.1.27
   CoA + NAD+ + (S)-Methylmalonate semialdehyde -> CO2 + NADH + Propanoyl-CoA  (cytosol)
   Genes: ASN_RS16220
Subsystem: Propanoate metabolism

1. Adenylate kinase (Inorganic triphosphate), EC 2.7.4.3
   AMP + Inorganic triphosphate <-> ADP + Diphosphate  (cytosol)
   Genes: ASN_RS00620
2. CTP synthase  NH3, EC 6.3.4.2
   ATP + Ammonium + UTP -> ADP + CTP + 2 H+ + Phosphate  (cytosol)
   Genes: ASN_RS16920
Subsystem: Nucleotide Metabolism

1. Adenylate kinase (d form)
   DAMP + DATP <-> 2 DADP  (cytosol)
   Genes: ASN_RS00620
2. Sulfate adenylyltransferase, EC 2.7.7.4
   ATP + H+ + Sulfate -> Adenosine 5'-phosphosulfate + Diphosphate  (cytosol)
   Genes: cysD and cysC
Subsystem: Nucleotides

1. 4 amino 5 hydroxymethyl 2 methylpyrimidine synthetase
   5-amino-1-(5-phospho-D-ribosyl)imidazole + H2O -> 4-Amino-5-hydroxymethyl-2-methylpyrimidine + Glycolaldehyde + 0.5 O2 + Phosphate  (cytosol)
   Genes: thiC
Subsystem: Coenzymes and prosthetic groups

1. Phosphoribosylaminoimidazole carboxylase  ATP dependent
   5-amino-1-(5-phospho-D-ribosyl)imidazole + ATP + CO2 + H2O -> 5-amino-1-(5-phospho-D-ribosyl)imidazole-4-carboxylate + ADP + 2 H+ + Phosphate  (cytosol)
   Genes: ASN_RS00075 and purE
Subsystem: Purine metabolism (De novo)

1. Pyruvate dehydrogenase (dihydrolipoamide dehydrogenase) reversible, EC 1.8.1.4
   NAD+ + Dihydrolipoamide -> H+ + NADH + Lipoamide  (cytosol)
   Genes: lpdA
2. Oxoglutarate dehydrogenase (lipoamide), EC 1.2.4.2
   2-Oxoglutarate + H+ + Lipoamide <-> CO2 + S Succinyldihydrolipoamide  (cytosol)
   Genes: ASN_RS01425
Subsystem: TCA cycle

1. Alcohol dehydrogenase  glycerol  NADP, EC 1.1.1.72
   D-Glyceraldehyde + H+ + NADPH -> Glycerol + NADP+  (cytosol)
   Genes: ASN_RS10230 or ASN_RS02750
Subsystem: Glycerolipid metabolism

1. Aldehyde dehydrogenase  formaldehyde  NAD, EC 1.2.1.46
   Formaldehyde + H2O + NAD+ -> Formate + 2 H+ + NADH  (cytosol)
   Genes: ASN_RS01785
Subsystem: Redox Metabolism

1. Adenosine 5'-phosphosulfate reductase;, EC 1.8.4.10
   Adenosine 5'-phosphosulfate + Reduced thioredoxin -> AMP + 2 H+ + Sulfite + Oxidized thioredoxin  (cytosol)
   Genes: ASN_RS17260
2. FMNH2 dependent monooxygenase
   Reduced FMN + O2 + Taurine -> Aminoacetaldehyde + FMN + H+ + H2O + Sulfite  (cytosol)
   Genes: ssuD
Subsystem: Sulfur metabolism

1. Aspartate 4-decarboxylase, EC 4.1.1.12
   L-Aspartate + H+ -> L-Alanine + CO2  (cytosol)
   Genes: ASN_RS03520
Subsystem: Alanine, aspartate and glutamate metabolism

1. Betaine-aldehyde dehydrogenase, EC 1.2.1.8
   Betaine aldehyde + H2O + NAD+ -> Glycine betaine + 2 H+ + NADH  (cytosol)
   Genes: aldA
Subsystem: Glycine, serine and threonine metabolism

1. Beta-glucosidase, EC 3.2.1.74
   H2O + Cellobiose -> 2 D-Glucose  (cytosol)
   Genes: WP_099048357.1
2. Alpha,alpha-trehalase, EC 3.2.1.28
   H2O + Trehalose -> 2 D-Glucose  (extracellular space)
   Genes: WP_082666798.1
Subsystem: Starch and sucrose metabolism

1. Benzoylsuccinyl-CoA thiolase
   CoA + 4 H+ + O-Succinylbenzoyl-CoA <-> Succinyl-CoA + Benzoyl-CoA  (cytosol)
2. Succinyl:benzoate CoA transferase
   4 H+ + Succinyl-CoA + Benzoate <-> Succinate + Benzoyl-CoA  (cytosol)
Subsystem: Aromatic Compound degradation

1. Catechol 2 3 dioxygenase, EC 1.13.11.2
   O2 + Catechol -> 2-Hydroxymuconate semialdehyde  (cytosol)
   Genes: hpaD
2. 2 hydroxymuconic semi aldehyde, EC 3.7.1.9
   H2O + 2-Hydroxymuconate semialdehyde -> Formate + 2 H+ + 2-Oxopent-4-enoate  (cytosol)
   Genes: ASN_RS12715
Subsystem: Aromatic Compounds Degradation, Toluene Pathway

1. Cellobiose phosphorylase, EC 2.4.1.20
   Phosphate + Cellobiose <-> D-Glucose 1-phosphate + D-Glucose  (cytosol)
   Genes: WP_099048390.1
Subsystem: Cellulose Metabolism

1. Choline dehydrogenase, EC 1.1.1.1
   Choline + NAD+ -> Betaine aldehyde + H+ + NADH  (cytosol)
   Genes: ASN_RS16230
2. D amino acid oxidase, EC 1.4.3.3
   D-Alanine + H2O + O2 -> Hydrogen peroxide + Ammonium + Pyruvate  (cytosol)
   Genes: ASN_RS04070
Subsystem: Other Amino Acid Metabolism

1. CHOLINE-SULFATASE-RXN, EC 3.1.6.6
   H2O + Choline sulfate -> Choline + H+ + Sulfate  (cytosol)
   Genes: WP_082666721.1
Subsystem: Alternate Carbon and Nitrogen source, Amines and Polyamines Metabolism

1. DCTP deaminase, EC 3.5.4.13
   CTP + H+ + H2O -> Ammonium + UTP  (cytosol)
   Genes: dcd
2. Thymidylate synthase (FAD dependent), EC 2.1.1.148
   DUMP + H+ + 5,10-Methylenetetrahydrofolate + NADPH -> DTMP + NADP+ + 5,6,7,8-Tetrahydrofolate  (cytosol)
   Genes: thyX
Subsystem: Pyrimidine metabolism

1. 2-dehydro-3-deoxy-D-gluconate transport via proton symport, reversible
   2-Dehydro-3-deoxy-D-gluconate [extracellular space] + H+ [extracellular space] <-> 2-Dehydro-3-deoxy-D-gluconate [cytosol] + H+ [cytosol]
Subsystem: Secondary transporters

1. 1,2-Dihydroxy-1,2-dihydrophenylacetyl-CoA Hydratase/Isomerase/Ketothiolase complex
   CoA + 2 H2O + 1,2-Dihydroxy-1,2-dihydrophenylacetyl-CoA -> (3S)-3-Hydroxyadipyl-CoA + Acetyl-CoA + H+ + H2  (cytosol)
   Genes: pcaF and paaG and paaZ
Subsystem: Phenylacetyl-CoA pathway

1. GTP cyclohydrolase II
   GTP + 3 H2O -> Formate + 2 H+ + Diphosphate + 2 5 Diamino 6 hydroxy 4 5 phosphoribosylamino pyrimidine  (cytosol)
   Genes: WP_082666763.1
2. Diaminohydroxyphosphoribosylaminopyrimidine deaminase
   H+ + H2O + 2 5 Diamino 6 hydroxy 4 5 phosphoribosylamino pyrimidine -> 5-Amino-6-(5'-phosphoribosylamino)uracil + Ammonium  (cytosol)
   Genes: WP_058988786.1 or WP_082666764.1
Subsystem: Riboflavin metabolism

1. Decaprenyl synthase, EC 2.5.1.91
   Farnesyl diphosphate + 7 Isopentenyl diphosphate -> 7 Diphosphate + All trans Decaprenyl diphosphate  (cytosol)
   Genes: uppS
2. Undecaprenyl-diphosphate synthase
   Isopentenyl diphosphate + All trans Decaprenyl diphosphate -> Diphosphate + Undecaprenyl diphosphate  (cytosol)
   Genes: uppS
Subsystem: Polyprenyl Metabolism

1. 3-hydroxyacyl-CoA dehydratase (3-hydroxyisobutyryl-CoA) (mitochondria), EC 4.2.1.17
   H2O + 2-Methylprop-2-enoyl-CoA -> (S)-3-Hydroxyisobutyryl-CoA  (cytosol)
Subsystem: Valine, leucine and isoleucine degradation

1. Formate dehydrogenase, EC 1.2.1.2
   Formate + NAD+ -> CO2 + NADH  (cytosol)
   Genes: ASN_RS02095 and WP_058989244.1
Subsystem: Methane metabolism

1. Quinon:iron(III) oxidoreductase
   2 Fe3+ [extracellular space] + Ubiquinol [cytosol] -> 2 Fe2+ [extracellular space] + 2 H+ [extracellular space] + Ubiquinone [cytosol]
Subsystem: Energy Metabolism

1. FMN reductase  NADPH dependent
   FMN + H+ + NADPH -> NADP+ + Flavin mononucleotide reduced  (cytosol)
Subsystem: Membrane bioenergetics

1. Beta-glucuronidase (tryptophanyl)
   H2O + Tryptophanyl-beta-D-glucuronide -> D-Glucuronate + H+ + L-Tryptophan  (cytosol)
2. Glucuronosyltransferase (tryptophanyl)
   L-Tryptophan + UDP-D-glucuronate <-> UDP + Tryptophanyl-beta-D-glucuronide  (cytosol)
Subsystem: Galactose metabolism

1. D-glucarate transport via proton symport, reversible
   D-Glucarate [extracellular space] + H+ [extracellular space] <-> D-Glucarate [cytosol] + H+ [cytosol]
   Genes: ASN_RS05435
Subsystem: Putative Transporters

1. Glucan hydrolysis by beta-1,4- and beta-1,3 glucosidase
   3 H2O + Beta-1,3/1,4-glucan (Barley, n=4, Glc beta1->3,4 Glc) -> 4 D-Glucose  (cytosol)
   Genes: WP_099048357.1
2. Glucan hydrolysis by beta-1,4- and beta-1,3 glucosidase
   5 H2O + Beta-1,3/1,4-glucan (Barley, n=6, Glc beta1->3,4 Glc) -> 6 D-Glucose  (cytosol)
   Genes: WP_099048357.1
Subsystem: Glucan Metabolism

1. Glycolate dehydrogenase (NAD), EC 1.1.1.79
   Glyoxylate + H+ + NADH -> Glycolate + NAD+  (cytosol)
   Genes: ASN_RS00865 or ASN_RS11670 or ASN_RS12665 or ASN_RS13650
2. Glycolate dehydrogenase (NADP), EC 1.1.1.79
   Glyoxylate + H+ + NADPH -> Glycolate + NADP+  (cytosol)
   Genes: ASN_RS00865 or ASN_RS11670 or ASN_RS12665
Subsystem: Glyoxylate Metabolism

1. Glyoxalase I; Ni-dependent, EC 4.4.1.5
   (R)-S-Lactoylglutathione <-> Reduced glutathione + Methylglyoxal  (cytosol)
   Genes: gloA
Subsystem: Calvin cycle/Pentose phosphate pathway

1. Glutathione peridoxase, EC 1.11.1.9
   2 Reduced glutathione + Hydrogen peroxide -> Oxidized glutathione + 2 H2O  (cytosol)
   Genes: ASN_RS14285
Subsystem: Glutathione metabolism

1. 2-hydroxyhepta-2,4-diene-1,7-dioate isomerase
   2-Hydroxyhepta-2-4-dienedioate <-> 2-Oxohept-3-ene-1,7-dioate  (cytosol)
   Genes: ASN_RS05795 or ASN_RS07010
2. 2-oxo-hept-3-ene-1,7-dioate hydratase, EC 4.2.1.-
   H2O + 2-Oxohept-3-ene-1,7-dioate -> 2,4-Dihydroxyhept-2-enedioate  (cytosol)
   Genes: hpaH
Subsystem: Tyrosine metabolism

1. Isocitrate dehydrogenase (NAD), EC 1.1.1.41
   Isocitrate + NAD+ <-> 2-Oxoglutarate + CO2 + NADH  (cytosol)
   Genes: ASN_RS00105
Subsystem: Citrate cycle (TCA cycle)

1. Laminaribiase
   H2O + Laminaribiose -> 2 D-Glucose  (cytosol)
   Genes: WP_099048357.1
Subsystem: Laminarine Metabolism

1. Methylmalonate-semialdehyde dehydrogenase (propanol), EC 1.2.1.87
   CoA + NAD+ + Propanal <-> H+ + NADH + Propanoyl-CoA  (cytosol)
   Genes: ASN_RS16220
Subsystem: 1 2 Propanediol Catabolism

1. Methylmalonate-semialdehyde dehydrogenase (malonic semialdehyde), EC 1.2.1.27
   CoA + Malonate semialdehyde + NAD+ -> Acetyl-CoA + CO2 + NADH  (cytosol)
   Genes: ASN_RS16220
Subsystem: Inositol Metabolism

1. MOTS
   Maltoheptaose -> Maltooligosyltrehalose  (cytosol)
   Genes: treY
2. MOTH
   H2O + Maltooligosyltrehalose -> Maltopentaose + Trehalose  (cytosol)
Subsystem: Sugar Metabolism

1. Nicotinate-mononucleotide adenylyltransferase, EC 6.3.5.1
   ATP + Deamino-NAD+ + L-Glutamine + H2O -> AMP + L-Glutamate + H+ + NAD+ + Diphosphate  (cytosol)
   Genes: WP_099048297.1
Subsystem: NAD Metabolism

1. Ammomnium proton dissociation
   H+ + Ammonia <-> Ammonium  (cytosol)
   Genes: none (spontaneous)
Subsystem: Other

1. Nucleoside-triphosphatase (ATP), EC 3.6.4.9
   ATP + H2O -> ADP + H+ + Phosphate  (cytosol)
   Genes: dnaK or ftsH
2. ATP maintenance requirement, EC 3.6.1.15, 3.6.1.3, 3.6.1.5
   ATP + H2O -> ADP + H+ + Phosphate  (cytosol)
   Genes: none (spontaneous)
Subsystem: Biomass and maintenance functions

1. NTRARz
   Nitrate + Reduced thioredoxin -> H2O + Nitrite + Oxidized thioredoxin  (cytosol)
   Genes: ASN_RS10050
Subsystem: Nitrite metabolism

1. Rhamnosyltransferase (LPS O16 antigen biosynthesis)
   DTDP-L-rhamnose + Undecaprenyl diphospho N-acetyl-glucosamine -> DTDP + H+ + Rhamanosyl-N-acetylglucosamyl-undecaprenyl diphosphate  (cytosol)
Subsystem: Arabinogalactan biosynthesis

1. Ornithine transacetylase, EC 2.3.1.35
   N2-Acetyl-L-ornithine + L-Glutamate <-> N-Acetyl-L-glutamate + Ornithine  (cytosol)
   Genes: argJ or ASN_RS11700
Subsystem: Amino Acid Metabolism

1. Phenylacetyl-CoA oxygenase/reductase
   H2 + O2 + Phenylacetyl-CoA -> 1,2-Dihydroxy-1,2-dihydrophenylacetyl-CoA  (cytosol)
   Genes: paaE and paaB and paaA and paaC and paaD
Subsystem: Phenylalanine metabolism

1. Polyphosphate kinase
   ATP + Diphosphate -> ADP + Inorganic triphosphate  (cytosol)
   Genes: ASN_RS10395 or ASN_RS00995
2. Polyphosphate kinase
   ATP + Phosphate -> ADP + Diphosphate  (cytosol)
   Genes: ASN_RS10395
Subsystem: Respiration

1. Pyridoxine oxidase, EC 1.4.3.5
   O2 + Pyridoxine -> Hydrogen peroxide + Pyridoxal  (cytosol)
   Genes: WP_058988962.1 or ASN_RS14150
Subsystem: Vitamin B6 metabolism

1. Pyridoxal oxidase, EC 1.4.3.5
   2 Hydrogen peroxide + Pyridoxamine -> 2 H2O + Ammonium + 0.5 O2 + Pyridoxal  (cytosol)
   Genes: WP_058988962.1
Subsystem: Pyridoxine Metabolism

1. Raffinose hydrolase, EC 3.2.1.26
   H2O + Raffinose -> D-Fructose + Melibiose  (periplasm)
Subsystem: Alternate Carbon source

1. Serine-glyoxilate aminotransferase, EC 2.6.1.45
   Glyoxylate + L-Serine <-> Glycine + Hydroxypyruvate  (cytosol)
Subsystem: Glyoxylate and dicarboxylate metabolism

1. Succinyl-coA reductase (NADPH), EC 1.2.1.76
   H+ + NADPH + Succinyl-CoA <-> CoA + NADP+ + Succinic semialdehyde  (cytosol)
   Genes: ASN_RS05800
Subsystem: Oxidoreduction of electron transfer metabolites

1. Ferredoxin-sulfite reductase, EC 1.8.7.1
   8 H+ + Sulfite + 6 Reduced ferredoxin -> 3 H2O + Hydrogen sulfide + 6 Oxidized ferredoxin  (cytosol)
Subsystem: Sulfur Cysteine and methionine metabolism

1. Hydrogen peroxide reductase (thioredoxin), EC 1.11.1.16
   Hydrogen peroxide + Reduced thioredoxin -> 2 H2O + Oxidized thioredoxin  (cytosol)
   Genes: (trxA and bcp) or (bcp and ASN_RS07040)
Subsystem: Cofactor and Prosthetic Group Metabolism

1. Tryptophan transaminase, EC 2.6.1.27
   2-Oxoglutarate + L-Tryptophan <-> L-Glutamate + Indolepyruvate  (cytosol)
   Genes: WP_058988048.1 or ASN_RS15315 or WP_082666596.1
Subsystem: Tryptophan metabolism

1. Vanillateoxygen oxidoreductase  demethylating, EC 1.14.13.82
   H+ + NADH + O2 + Vanillate -> Formaldehyde + H2O + NAD+ + 3,4-Dihydroxybenzoate  (cytosol)
   Genes: ASN_RS05730 and WP_058989269.1
Subsystem: Aromatic Compounds Degradation, B Ketoadipate pathway

1. Exo-xylosidase
   2 H2O + Xylotriose <-> 3 D-Xylose  (cytosol)
   Genes: WP_099048357.1
2. Exo-xylosidase
   H2O + Xylobiose <-> 2 D-Xylose  (cytosol)
   Genes: WP_099048357.1
Subsystem: Xylan Metabolism